# ASPRV1
Organism: Homo sapiens
Evidence: text mining, prediction, high-throughput screens or automatic expansion of pathway diagrams; not curated as such by hand
Identifier: Q53RT3
Protein name: Retroviral-like aspartic protease 1

Text-mined or predicted regulation:
Transcription factors without a cited paper, each regulates transcription of ASPRV1: CEBPA, CTCF, E2F1, EGR1, ESR1, FOS, FOXA1, GATA3, HNF4A, MITF, SOX2, TFAP2C, ZNF263 [PAZAR, DoRothEA confidence D]